TCA cycle in Nostoc PCC 7120 FACHB-418

Genome GCF_000009705.1 (Cyanobacteriota); 9 of 16 orthologous groups present.

- GltA, Citrate synthase (COG0372; EC 2.3.3.16): PCC7120DELTA_RS03085 (WP_010994399.1, 378 aa)
  oxaloacetate + acetyl-CoA + H2O = citrate + CoA + H(+)
- AcnB, Aconitase B (COG1049; EC 4.2.1.3): PCC7120DELTA_RS08175 (WP_010995439.1, 876 aa)
  citrate = D-threo-isocitrate
- Icd, Isocitrate dehydrogenase (COG0538; EC 1.1.1.42): PCC7120DELTA_RS10910 (WP_010995995.1, 473 aa)
  D-threo-isocitrate + NADP(+) = 2-oxoglutarate + CO2 + NADPH
- LeuB, Isocitrate dehydrogenase (COG0473; EC 1.1.1.42): PCC7120DELTA_RS08395 (WP_010995485.1, 362 aa)
  D-threo-isocitrate + NADP(+) = 2-oxoglutarate + CO2 + NADPH
- SucD, Succinyl-CoA synthetase, alpha subunit (COG0074; EC 6.2.1.5): PCC7120DELTA_RS21265 (WP_010998054.1, 293 aa)
  succinate + ATP + CoA = succinyl-CoA + ADP + phosphate
- SucC, Succinyl-CoA synthetase, beta subunit (COG0045; EC 6.2.1.5): PCC7120DELTA_RS21270 (WP_010998055.1, 408 aa)
  succinate + ATP + CoA = succinyl-CoA + ADP + phosphate
- SdhA, Succinate dehydrogenase, flavoprotein subunit (COG1053; EC 1.3.5.1): PCC7120DELTA_RS16615 (WP_010997121.1, 575 aa)
  a quinone + succinate = fumarate + a quinol
- SdhB/FrdB, Succinate dehydrogenase, Fe-S protein subunit (COG0479; EC 1.3.5.1): PCC7120DELTA_RS06590 (WP_010995119.1, 333 aa)
  a quinone + succinate = fumarate + a quinol
- Mdh, Malate dehydrogenase (COG0039; EC 1.1.1.37): PCC7120DELTA_RS23290 (WP_044522156.1, 323 aa)
  (S)-malate + NAD(+) = oxaloacetate + NADH + H(+)
Not found in this genome: AcnA (COG1048), IcdM (COG2838), SucA (COG0567), TtdA (COG1951), FumA (COG1838), FumC (COG0114), AllD (COG2055)
